1,4-dihydroxy-2-naphthoate biosynthesis in Photorhabdus thracensis

Class: Quinol/quinone metabolism. Proteins placed by automatic annotation (unreviewed entries).

Sub-pathway: 1,4-dihydroxy-2-naphthoate from chorismate
Step 2 of 7: 2-succinyl-5-enolpyruvyl-6-hydroxy-3-cyclohexene-1-carboxylic-acid synthase (EC 2.2.1.9). Genes: menD (VY86_16295, A0A0F7LS24)
  isochorismate + 2-oxoglutarate + H(+) = 5-enolpyruvoyl-6-hydroxy-2-succinyl-cyclohex-3-ene-1-carboxylate + CO2 [RHEA:25593]
Step 3 of 7: 2-succinyl-6-hydroxy-2,4-cyclohexadiene-1-carboxylate synthase (EC 4.2.99.20). Genes: menH (VY86_16300, A0A0F7LVH9)
  5-enolpyruvoyl-6-hydroxy-2-succinyl-cyclohex-3-ene-1-carboxylate = (1R,6R)-6-hydroxy-2-succinyl-cyclohexa-2,4-diene-1-carboxylate + pyruvate [RHEA:25597]
Step 4 of 7: o-succinylbenzoate synthase (EC 4.2.1.113). Genes: menC (VY86_16310, A0A0F7LRR5)
  (1R,6R)-6-hydroxy-2-succinyl-cyclohexa-2,4-diene-1-carboxylate = 2-succinylbenzoate + H2O [RHEA:10196]
Step 6 of 7: 1,4-dihydroxy-2-naphthoyl-CoA synthase (EC 4.1.3.36). Genes: menB (VY86_16305, A0A0F7LSE2)
  2-succinylbenzoyl-CoA + H(+) = 1,4-dihydroxy-2-naphthoyl-CoA + H2O [RHEA:26562]
Step 7 of 7: 1,4-dihydroxy-2-naphthoyl-CoA hydrolase (EC 3.1.2.28). Genes: menI (VY86_18360, A0A0F7LTC8)
  1,4-dihydroxy-2-naphthoyl-CoA + H2O = 1,4-dihydroxy-2-naphthoate + CoA + H(+) [RHEA:26309]
